D-alanine biosynthesis in Flaviflexus ciconiae

Class: Amino-acid biosynthesis. Proteins placed by automatic annotation (unreviewed entries).

Sub-pathway: D-alanine from L-alanine
Step 1 of 1: alanine racemase (EC 5.1.1.1). Genes: alr (EJ997_01025, A0A3Q9G2X6)
  L-alanine = D-alanine [RHEA:20249]
